Cell cycle organisation > cell cycle control > cyclin-dependent regulation > cyclin activities
Magnolia biondii, MapMan bin assignment (PLAZA 5.0)

Identifier: 13.1.1.1
Parent bin: Cell cycle organisation > cell cycle control > cyclin-dependent regulation
Child terms with annotated genes: Cell cycle organisation > cell cycle control > cyclin-dependent regulation > cyclin activities > cyclin (CYCA) (2); Cell cycle organisation > cell cycle control > cyclin-dependent regulation > cyclin activities > cyclin (CYCB) (5); Cell cycle organisation > cell cycle control > cyclin-dependent regulation > cyclin activities > cyclin (CYCC) (1); Cell cycle organisation > cell cycle control > cyclin-dependent regulation > cyclin activities > cyclin (CYCD) (12); Cell cycle organisation > cell cycle control > cyclin-dependent regulation > cyclin activities > cyclin (CYCH) (1); Cell cycle organisation > cell cycle control > cyclin-dependent regulation > cyclin activities > cyclin (CYCP) (3); Cell cycle organisation > cell cycle control > cyclin-dependent regulation > cyclin activities > cyclin (CYCL) (1); Cell cycle organisation > cell cycle control > cyclin-dependent regulation > cyclin activities > cyclin (CYCT) (6)

Cell cycle organisation > cell cycle control > cyclin-dependent regulation > cyclin activities > cyclin (CYCA) (2):
MBI01_g18223_MAGBIO MBI06_g30998_MAGBIO

Cell cycle organisation > cell cycle control > cyclin-dependent regulation > cyclin activities > cyclin (CYCB) (5):
MBI12_g37716_MAGBIO, MBI01_g39016_MAGBIO, MBI13_g07376_MAGBIO, MBI19_g18420_MAGBIO, MBI05_g12022_MAGBIO

Cell cycle organisation > cell cycle control > cyclin-dependent regulation > cyclin activities > cyclin (CYCC) (1):
- MBI07_g27657_MAGBIO

Cell cycle organisation > cell cycle control > cyclin-dependent regulation > cyclin activities > cyclin (CYCD) (12):
- MBI04_g35051_MAGBIO
- MBI02_g18285_MAGBIO
- MBI07_g18992_MAGBIO
- MBI04_g30224_MAGBIO
- MBI16_g18968_MAGBIO
- MBI17_g05013_MAGBIO
- MBI18_g36111_MAGBIO
- MBI17_g05014_MAGBIO
- MBI15_g41340_MAGBIO
- MBI14_g08018_MAGBIO
- MBI02_g25181_MAGBIO
- MBI06_g42717_MAGBIO

Cell cycle organisation > cell cycle control > cyclin-dependent regulation > cyclin activities > cyclin (CYCH) (1):
- MBI16_g23767_MAGBIO

Cell cycle organisation > cell cycle control > cyclin-dependent regulation > cyclin activities > cyclin (CYCP) (3):
MBI02_g18406_MAGBIO, MBI17_g09113_MAGBIO, MBI04_g13846_MAGBIO

Cell cycle organisation > cell cycle control > cyclin-dependent regulation > cyclin activities > cyclin (CYCL) (1):
- MBI18_g38867_MAGBIO

Cell cycle organisation > cell cycle control > cyclin-dependent regulation > cyclin activities > cyclin (CYCT) (6):
MBI02_g32745_MAGBIO, MBI10_g00757_MAGBIO, MBI13_g05973_MAGBIO, MBI17_g30294_MAGBIO, MBI17_g34763_MAGBIO, MBI19_g18848_MAGBIO
